Protein lipoylation via exogenous pathway in Apophysomyces ossiformis

Class: Protein modification. Proteins placed by automatic annotation (unreviewed entries).

Sub-pathway: protein N(6)-(lipoyl)lysine from lipoate
Step 1 of 2: lipoate--protein ligase (EC 6.3.1.20). Genes: AIM22 (EC973_002288, A0A8H7BN71)
  L-lysyl-[lipoyl-carrier protein] + (R)-lipoate + ATP = N(6)-[(R)-lipoyl]-L-lysyl-[lipoyl-carrier protein] + AMP + diphosphate + H(+) [RHEA:49288]
